1,4-dihydroxy-2-naphthoate biosynthesis in Dankookia rubra

Class: Quinol/quinone metabolism. Proteins placed by automatic annotation (unreviewed entries).

Sub-pathway: 1,4-dihydroxy-2-naphthoate from chorismate
Step 6 of 7: 1,4-dihydroxy-2-naphthoyl-CoA synthase (EC 4.1.3.36). Genes: badI (E2C06_17965, A0A4R5QE55)
  2-succinylbenzoyl-CoA + H(+) = 1,4-dihydroxy-2-naphthoyl-CoA + H2O [RHEA:26562]
